Organism: Helicobacter pullorum MIT 98-5489. Proteins placed by automatic annotation (unreviewed entries).

Sub-pathway: (S)-tetrahydrodipicolinate from L-aspartate
Step 1 of 4: aspartate kinase (EC 2.7.2.4). Genes: HPMG_00368 (C5EYE1)
  L-aspartate + ATP = 4-phospho-L-aspartate + ADP [RHEA:23776]
Step 2 of 4: aspartate-semialdehyde dehydrogenase (EC 1.2.1.11). Genes: asd (HPMG_00489, C5EXM1)
  L-aspartate 4-semialdehyde + phosphate + NADP(+) = 4-phospho-L-aspartate + NADPH + H(+) [RHEA:24284]
Step 3 of 4: 4-hydroxy-tetrahydrodipicolinate synthase (EC 4.3.3.7). Genes: dapA (HPMG_01315, C5F0V4)
  L-aspartate 4-semialdehyde + pyruvate = (2S,4S)-4-hydroxy-2,3,4,5-tetrahydrodipicolinate + H2O + H(+) [RHEA:34171]
Step 4 of 4: 4-hydroxy-tetrahydrodipicolinate reductase (EC 1.17.1.8). Genes: dapB (HPMG_00544, C5EYX2)
  (S)-2,3,4,5-tetrahydrodipicolinate + NADP(+) + H2O = (2S,4S)-4-hydroxy-2,3,4,5-tetrahydrodipicolinate + NADPH + H(+) [RHEA:35331]
  (S)-2,3,4,5-tetrahydrodipicolinate + NAD(+) + H2O = (2S,4S)-4-hydroxy-2,3,4,5-tetrahydrodipicolinate + NADH + H(+) [RHEA:35323]

Sub-pathway: LL-2,6-diaminopimelate from (S)-tetrahydrodipicolinate (succinylase route)
Step 3 of 3: succinyl-diaminopimelate desuccinylase (EC 3.5.1.18). Genes: dapE (HPMG_00459, C5EXJ1)
  N-succinyl-(2S,6S)-2,6-diaminopimelate + H2O = (2S,6S)-2,6-diaminopimelate + succinate [RHEA:22608]

Sub-pathway: DL-2,6-diaminopimelate from LL-2,6-diaminopimelate
Step 1 of 1: diaminopimelate epimerase (EC 5.1.1.7). Genes: dapF (HPMG_00121, C5EXP4)
  (2S,6S)-2,6-diaminopimelate = meso-2,6-diaminopimelate [RHEA:15393]

Sub-pathway: L-lysine from DL-2,6-diaminopimelate
Step 1 of 1: diaminopimelate decarboxylase (EC 4.1.1.20). Genes: lysA (HPMG_01754, C5F203)
  meso-2,6-diaminopimelate + H(+) = L-lysine + CO2 [RHEA:15101]

Not placed at a step:
Other members. Genes: HPMG_00326 (C5EY99)

Pathway: L-lysine biosynthesis via DAP pathway (amino-acid biosynthesis) in Helicobacter pullorum MIT 98-5489.
